Prephenate biosynthesis in Sphaerotilus montanus

Class: Metabolic intermediate biosynthesis. Proteins placed by automatic annotation (unreviewed entries).

Sub-pathway: prephenate from chorismate
Step 1 of 1: chorismate mutase (EC 5.4.99.5); prephenate dehydratase (EC 4.2.1.51). Genes: BDD16_000611 (A0A7Y9QY09)
  chorismate = prephenate [RHEA:13897]
  prephenate + H(+) = 3-phenylpyruvate + CO2 + H2O [RHEA:21648]
